L-proline biosynthesis in Parambassis ranga

Class: Amino-acid biosynthesis. Proteins placed by automatic annotation (unreviewed entries).

Sub-pathway: L-glutamate 5-semialdehyde from L-glutamate
Step 2 of 2: glutamate-5-semialdehyde dehydrogenase (EC 1.2.1.41); glutamate 5-kinase (EC 2.7.2.11). Genes: LOC114447127 (A0A6P7JQ66), aldh18a1 (A0A6P7KAE1)
  L-glutamate 5-semialdehyde + phosphate + NADP(+) = L-glutamyl 5-phosphate + NADPH + H(+) [RHEA:19541]
  L-glutamate + ATP = L-glutamyl 5-phosphate + ADP [RHEA:14877]

Sub-pathway: L-glutamate 5-semialdehyde from L-ornithine
Step 1 of 1: ornithine aminotransferase (EC 2.6.1.13). Genes: oat (A0A6P7KI58)
  a 2-oxocarboxylate + L-ornithine = L-glutamate 5-semialdehyde + an L-alpha-amino acid [RHEA:13877]
  L-ornithine + 2-oxoglutarate = L-glutamate 5-semialdehyde + L-glutamate [RHEA:25160]

Sub-pathway: L-proline from L-glutamate 5-semialdehyde
Step 1 of 1: pyrroline-5-carboxylate reductase (EC 1.5.1.2). Genes: pycr3 (A0A6P7HXR0), pycr1b (A0A6P7HY11)
  L-proline + NADP(+) = (S)-1-pyrroline-5-carboxylate + NADPH + 2 H(+) [RHEA:14109]
  L-proline + NAD(+) = (S)-1-pyrroline-5-carboxylate + NADH + 2 H(+) [RHEA:14105]
